CTP biosynthesis via salvage pathway in Halalkalibacter krulwichiae

Class: Pyrimidine metabolism. Proteins placed by automatic annotation (unreviewed entries).

Sub-pathway: CTP from cytidine
Step 1 of 3: uridine/cytidine kinase (EC 2.7.1.48). Genes: udk (BkAM31D_04940, A0A1X9MFM5)
  uridine + ATP = UMP + ADP + H(+) [RHEA:16825]
  cytidine + ATP = CMP + ADP + H(+) [RHEA:24674]
